Nocardiopsis sp. DZFXJ 01
=========================

Carbohydrate-active enzymes of this genome, by CAZy family (locus or protein name [GenBank protein]).
Taxonomy ID: 3029201
Lineage: cellular organisms; Bacteria; Bacillati; Actinomycetota; Actinomycetes; Streptosporangiales; Nocardiopsidaceae; Nocardiopsis; unclassified Nocardiopsis
Glycoside Hydrolases (GH) in 72 proteins; GlycosylTransferases (GT) in 60 proteins; Polysaccharide Lyases (PL) in 8 proteins; Carbohydrate Esterases (CE) in 8 proteins; Auxiliary Activitys (AA) in 4 proteins; Carbohydrate-Binding Modules (CBM) in 35 proteins

GH1 (3): PV789_20840 [WDZ89375.1]; PV789_17060 [WDZ88678.1]; PV789_08175 [WDZ93853.1]
GH2 (3): PV789_29550 [WDZ90968.1]; PV789_02450 [WDZ91452.1]; PV789_09715 [WDZ92777.1]
GH2+CBM42 (1): PV789_13230 [WDZ93436.1]
GH3 (4): PV789_07420 [WDZ92359.1]; PV789_23305 [WDZ89818.1]; PV789_00365 [WDZ91069.1]; PV789_09400 [WDZ92715.1]
GH3+CBMnc+CBM6 (1): PV789_02195 [WDZ91406.1]
GH5+CBM2 (1): PV789_16695 [WDZ88610.1]
GH5+CBM5 (1): PV789_11180 [WDZ93053.1]
GH6+CBM2 (1): PV789_25725 [WDZ90254.1]
GH10 (2): PV789_24600 [WDZ90047.1]; PV789_15550 [WDZ88392.1]
GH10+CBM2 (1): PV789_16700 [WDZ88611.1]
GH11+CBM2 (1): PV789_18170 [WDZ88885.1]
GH13 (6): PV789_05195 [WDZ91948.1]; PV789_21570 [WDZ89500.1]; PV789_15910 [WDZ88457.1]; PV789_15795 (TreY) [WDZ88437.1]; PV789_07595 [WDZ92393.1]; PV789_05190 (TreS) [WDZ91947.1]
GH13+CBM20 (1): PV789_08835 [WDZ92612.1]
GH15 (4): PV789_28060 [WDZ90691.1]; PV789_01340 (fragment) [WDZ91246.1]; PV789_00130 [WDZ91032.1]; PV789_11380 [WDZ93089.1]
GH16 (1): PV789_12355 [WDZ93270.1]
GH16+CBM13 (1): PV789_12090 [WDZ93218.1]
GH18 (1): PV789_07930 [WDZ93849.1]
GH18+CBM5 (1): PV789_23520 [WDZ89861.1]
GH20 (2): PV789_07105 [WDZ92298.1]; PV789_16255 [WDZ88523.1]
GH26 (1): PV789_24545 [WDZ90038.1]
GH31 (1): PV789_02530 (YicI) [WDZ91468.1]
GH36 (2): PV789_02445 [WDZ91451.1]; PV789_29545 [WDZ90967.1]
GH42 (1): PV789_02160 [WDZ91399.1]
GH43 (1): PV789_09695 [WDZ92773.1]
GH43+CBM91 (1): PV789_16760 [WDZ88622.1]
GH64 (1): PV789_29150 [WDZ90897.1]
GH74+CBM2 (1): PV789_02170 [WDZ91401.1]
GH77 (1): PV789_21820 (MalQ) [WDZ89542.1]
GH81 (1): PV789_21270 [WDZ89448.1]
GH92 (1): PV789_22220 [WDZ89617.1]
GH95 (1): PV789_02165 [WDZ91400.1]
GH114 (1): PV789_07940 [WDZ92453.1]
GH178 (1): PV789_05895 [WDZ92074.1]
GHnc (10): PV789_27450 [WDZ90580.1]; PV789_06885 [WDZ92256.1]; PV789_26465 [WDZ90397.1]; PV789_04450 (fragment) [WDZ91814.1]; PV789_29155 [WDZ90898.1]; PV789_06660 [WDZ92214.1]; PV789_06890 [WDZ92257.1]; PV789_04640 [WDZ91847.1]; PV789_24790 [WDZ90083.1]; PV789_10080 [WDZ92845.1]
GT1 (11): PV789_28905 [WDZ90849.1]; PV789_28845 [WDZ90837.1]; PV789_28985 [WDZ90864.1]; PV789_28885 [WDZ90845.1]; PV789_28980 (fragment) [WDZ90863.1]; PV789_27080 [WDZ90515.1]; PV789_28850 [WDZ90838.1]; PV789_24535 (fragment) [WDZ90036.1]; PV789_28930 [WDZ90853.1]; PV789_08115 (fragment) [WDZ92484.1]; PV789_28925 [WDZ90852.1]
GT1+GT2 (1): PV789_24540 (fragment) [WDZ90037.1]
GT2 (14): PV789_00400 [WDZ91076.1]; PV789_06605 [WDZ92203.1]; PV789_07830 [WDZ92437.1]; PV789_03775 [WDZ91694.1]; PV789_15805 [WDZ88439.1]; PV789_23540 [WDZ89864.1]; PV789_01465 [WDZ91271.1]; PV789_18670 [WDZ88980.1]; PV789_12290 [WDZ93257.1]; PV789_23995 [WDZ94030.1]; PV789_12960 [WDZ93382.1]; PV789_24050 [WDZ94032.1]; PV789_12245 [WDZ93248.1]; PV789_12285 [WDZ93256.1]
GT4 (14): PV789_05905 [WDZ92075.1]; PV789_19820 [WDZ89190.1]; PV789_06655 [WDZ92213.1]; PV789_23535 [WDZ89863.1]; PV789_07135 [WDZ92303.1]; PV789_04030 [WDZ91742.1]; PV789_26715 (MshA) [WDZ90444.1]; PV789_03980 [WDZ91732.1]; PV789_07115 [WDZ92299.1]; PV789_08240 [WDZ92503.1]; PV789_23190 [WDZ89796.1]; PV789_20460 [WDZ89304.1]; PV789_23930 [WDZ89932.1]; PV789_12260 [WDZ93251.1]
GT4+GT4 (1): PV789_23915 [WDZ89929.1]
GT9 (2): PV789_12230 [WDZ93245.1]; PV789_12250 [WDZ93249.1]
GT20 (1): PV789_25780 [WDZ90265.1]
GT28 (2): PV789_08640 (MurG) [WDZ92574.1]; PV789_13270 [WDZ93444.1]
GT39 (1): PV789_25080 [WDZ90134.1]
GT51 (4): PV789_05890 [WDZ92073.1]; PV789_29645 [WDZ90986.1]; PV789_05200 [WDZ91949.1]; PV789_00615 [WDZ93763.1]
GT119 (3): PV789_08635 (FtsW) [WDZ92573.1]; PV789_21660 (RodA) [WDZ89514.1]; PV789_00340 [WDZ91066.1]
GTnc (5): PV789_23940 [WDZ89934.1]; PV789_07220 [WDZ92320.1]; PV789_07225 [WDZ92321.1]; PV789_23490 [WDZ89855.1]; PV789_12255 [WDZ93250.1]
PL1 (3): PV789_02960 [WDZ91544.1]; PV789_06630 [WDZ92208.1]; PV789_19420 [WDZ93967.1]
PL11 (1): PV789_22160 [WDZ89605.1]
PL14 (2): PV789_27665 [WDZ90620.1]; PV789_01845 [WDZ91340.1]
CE1+CBM2 (1): PV789_15680 [WDZ88416.1]
CE4 (3): PV789_08135 [WDZ92488.1]; PV789_08140 [WDZ93851.1]; PV789_14190 [WDZ93613.1]
CE8 (1): PV789_11295 [WDZ93075.1]
CE9 (1): PV789_23220 (NagA) [WDZ89802.1]
CE14 (2): PV789_24215 (MshB) [WDZ89980.1]; PV789_04410 (McA) [WDZ91807.1]
AA10 (3): PV789_00590 [WDZ91108.1]; PV789_26165 [WDZ90339.1]; PV789_22265 [WDZ89625.1]
AA10+CBM2 (1): PV789_16690 [WDZ88609.1]
CBM2 (1): PV789_04980 [WDZ91908.1]
CBM2+GH18 (2): PV789_05740 [WDZ92048.1]; PV789_05735 [WDZ92047.1]
CBM2+GH48 (1): PV789_16705 [WDZ88612.1]
CBM2+GH6 (2): PV789_22270 [WDZ89626.1]; PV789_16710 [WDZ88613.1]
CBM2+PL11 (1): PV789_08775 [WDZ92600.1]
CBM4+GH9+CBM2 (1): PV789_28025 [WDZ90685.1]
CBM5 (1): PV789_00225 [WDZ91049.1]
CBM5+GH19 (1): PV789_11025 [WDZ93022.1]
CBM6 (1): PV789_16040 [WDZ88481.1]
CBM13 (2): PV789_19555 [WDZ89139.1]; PV789_11685 [WDZ93146.1]
CBM13+GH62 (1): PV789_19425 [WDZ93968.1]
CBM35 (1): PV789_10600 [WDZ92940.1]
CBM35+PL9 (1): PV789_09320 [WDZ92700.1]
CBM48+GH13 (3): PV789_18835 (GlgX) [WDZ89010.1]; PV789_15785 (TreZ) [WDZ88435.1]; PV789_05180 (GlgB) [WDZ93815.1]